A KEGG organism pathway
Organism: Pseudorhodobacter turbinis (Prokaryotes > Bacteria > Alphaproteobacteria > Pseudorhodobacter)
Projected from a reference pathway through KEGG orthologs, so not all of it need apply to this organism.

## Reactions
  (5S,6S)-6-Amino-5-hydroxycyclohexa-1,3-diene-1-carboxylate <=> (1R,6S)-6-Amino-5-oxocyclohex-2-ene-1-carboxylate (R09707, EC 5.3.3.17). Catalysed by trans-2,3-dihydro-3-hydroxyanthranilate isomerase: EOK75_11180.
  5-Methylphenazine-1-carboxylate => Pyocyanine. 5-Methylphenazine-1-carboxylate + NADH + Oxygen <=> Pyocyanine + NAD+ + CO2 + H2O (R11346, EC 1.14.13.218). Catalysed by 5-methylphenazine-1-carboxylate 1-monooxygenase: EOK75_00130.
  Chorismate => Anthranilate. Chorismate + L-Glutamine <=> Anthranilate + Pyruvate + L-Glutamate (R00986, EC 4.1.3.27). Catalysed by anthranilate synthase component I: EOK75_03750; anthranilate synthase component II: EOK75_03760.
  Phenazine-1-carboxylate => 1-Hydroxyphenazine. Phenazine-1-carboxylate + NADH + Oxygen + H+ <=> 1-Hydroxyphenazine + NAD+ + CO2 + H2O (R11578, EC 1.14.13.218). Catalysed by 5-methylphenazine-1-carboxylate 1-monooxygenase: EOK75_00130.

This pathway is Phenazine biosynthesis - Pseudorhodobacter turbinis.
KEGG pathway pseb00405
Class: Metabolism > Biosynthesis of other secondary metabolites
